One subsystem of EMBL GEMs Azospirillum halopraeferens DSM 3675, a genome-scale metabolic model of Azospirillum halopraeferens DSM 3675: 8 reactions and 6 genes.
The model file names no subsystems; reactions are grouped by the subsystem or pathway that their identifiers have in BiGG, VMH, KEGG or MetaCyc, so a group may be only a fragment of its pathway.

reaction | equation | compartment | EC | gene rule | PMID
Feruloyl coenzyme A synthetase  AMP forming | ATP + CoA + Ferulate → AMP + Diphosphate + Feruloyl-CoA | cytosol | 6.2.1.34 | WP_029009272.1 | -
Enoyl coa hydratasealdolase | H2O + Feruloyl-CoA → Acetyl-CoA + Vanillin | cytosol | 4.1.2.41 | - | -
Vanillateoxygen oxidoreductase  demethylating | H+ + NADH + O2 + Vanillate → Formaldehyde + H2O + NAD+ + 3,4-Dihydroxybenzoate | cytosol | 1.14.13.82 | WP_029009657.1 and WP_035693702.1 | -
Protocatechuate 3 4 dioxygenase | O2 + 3,4-Dihydroxybenzoate → 2 H+ + Cis,cis-Butadiene-1,2,4-tricarboxylate | cytosol | 1.13.11.3 | - | -
MUCCY kt | H+ + Cis,cis-Butadiene-1,2,4-tricarboxylate → 4-Carboxymuconolactone | cytosol | 5.5.1.2 | - | -
4CMLCL kt | H+ + 4-Carboxymuconolactone → CO2 + 5-Oxo-4,5-dihydrofuran-2-acetate | cytosol | 4.1.1.44 | WP_084536779.1 | -
3-oxoadipate enol-lactone hydrolase | H2O + 5-Oxo-4,5-dihydrofuran-2-acetate → H+ + 3-Oxoadipate | cytosol | 3.1.1.24 | WP_029007497.1 or WP_084536599.1 | -
3-oxoadipate CoA-transferase | Succinyl-CoA + 3-Oxoadipate → 3-Oxoadipyl-CoA + Succinate | cytosol | 2.8.3.6 | - | -

Subsystem: Aromatic Compounds Degradation, B Ketoadipate pathway